Phosphatidylethanolamine biosynthesis in Geopseudomonas guangdongensis

Class: Phospholipid metabolism. Proteins placed by automatic annotation (unreviewed entries).

Sub-pathway: phosphatidylethanolamine from CDP-diacylglycerol
Step 2 of 2: phosphatidylserine decarboxylase (EC 4.1.1.65). Genes: psd (SAMN05216580_0323, A0A1H2E656)
  a 1,2-diacyl-sn-glycero-3-phospho-L-serine + H(+) = a 1,2-diacyl-sn-glycero-3-phosphoethanolamine + CO2 [RHEA:20828]
